EMBL GEMs Pseudarthrobacter sulfonivorans Ar51: Amino Acid Metabolism
Organism: Pseudarthrobacter sulfonivorans Ar51
4 reactions and 7 genes.
The model file names no subsystems; reactions are grouped by the subsystem or pathway that their identifiers have in BiGG, VMH, KEGG or MetaCyc, so a group may be only a fragment of its pathway.

1. L-alanine dehydrogenase, EC 1.4.1.1
   L-Alanine + H2O + Nicotinamide adenine dinucleotide => H+ + Nicotinamide adenine dinucleotide - reduced + Ammonium + Pyruvate  (cytosol)
   Genes: WP_058930739.1 or WP_058930846.1

2. Pyridoxal-5-phosphate synthase
   Glyceraldehyde 3-phosphate + L-Glutamine + Alpha-D-Ribose 5-phosphate => L-Glutamate + H+ + 3 H2O + Phosphate + Pyridoxal 5'-phosphate  (cytosol)
   Genes: WP_056340341.1 and WP_058932332.1

3. Ornithine transacetylase, EC 2.3.1.35
   N2-Acetyl-L-ornithine + L-Glutamate <=> N-Acetyl-L-glutamate + Ornithine  (cytosol)
   Genes: WP_058929442.1 or WP_058931243.1

4. PUTA3, EC 1.2.1.88
   L-Glutamate 5-semialdehyde + H2O + Nicotinamide adenine dinucleotide => L-Glutamate + 2 H+ + Nicotinamide adenine dinucleotide - reduced  (cytosol)
   Genes: WP_058930844.1